Tyrosine, Tryptophan, and Phenylalanine Metabolism in Micromonospora coxensis DSM 45161
Subsystem of EMBL GEMs Micromonospora coxensis DSM 45161, a genome-scale metabolic model of Micromonospora coxensis DSM 45161. It holds 20 reactions and 22 genes.
The model file names no subsystems; reactions are grouped by the subsystem or pathway that their identifiers have in BiGG, VMH, KEGG or MetaCyc, so a group may be only a fragment of its pathway.

reaction | equation | compartment | EC | gene rule | PMID
DDPA: 3-deoxy-D-arabino-heptulosonate 7-phosphate synthetase | D-Erythrose 4-phosphate + H2O + Phosphoenolpyruvate -> 2-Dehydro-3-deoxy-D-arabino-heptonate 7-phosphate + Phosphate | cytosol | 2.5.1.54 | WP_088975296.1 or WP_088975720.1 | -
DHQS: 3-dehydroquinate synthase | 2-Dehydro-3-deoxy-D-arabino-heptonate 7-phosphate -> 3-Dehydroquinate + Phosphate | cytosol | 4.2.3.4 | WP_088974980.1 or WP_088978476.1 | -
DHQTi: 3-dehydroquinate dehydratase, irreversible | 3-Dehydroquinate -> 3-Dehydroshikimate + H2O | cytosol | 4.2.1.10 | WP_088978477.1 or WP_088978805.1 | -
SHK3Dr: Shikimate dehydrogenase | 3-Dehydroshikimate + H+ + NADPH <-> NADP+ + Shikimate | cytosol | 1.1.1.282 | WP_088978461.1 or WP_088978801.1 | -
SHKK: Shikimate kinase | ATP + Shikimate -> ADP + H+ + Shikimate 5-phosphate | cytosol | 2.7.1.71 | WP_088978472.1 | -
PSCVT: 3-phosphoshikimate 1-carboxyvinyltransferase | Phosphoenolpyruvate + Shikimate 5-phosphate <-> 5-O-(1-Carboxyvinyl)-3-phosphoshikimate + Phosphate | cytosol | 2.5.1.19 | WP_088975894.1 or WP_088975945.1 | -
CHORS: Chorismate synthase | 5-O-(1-Carboxyvinyl)-3-phosphoshikimate -> Chorismate + Phosphate | cytosol | 4.2.3.5 | WP_088978471.1 | -
ANS: Anthranilate synthase | Chorismate + L-Glutamine -> Anthranilate + L-Glutamate + H+ + Pyruvate | cytosol | 4.1.3.27 | WP_088975204.1 | -
ANPRT: Anthranilate phosphoribosyltransferase | Anthranilate + 5-Phospho-alpha-D-ribose 1-diphosphate -> Diphosphate + N-(5-Phospho-D-ribosyl)anthranilate | cytosol | 2.4.2.18 | WP_088975339.1 | -
PRAIi: Phosphoribosylanthranilate isomerase (irreversible) | N-(5-Phospho-D-ribosyl)anthranilate -> 1-(2-Carboxyphenylamino)-1-deoxy-D-ribulose 5-phosphate | cytosol | 5.3.1.24 | WP_088975223.1 | -
IGPS: Indole-3-glycerol-phosphate synthase | 1-(2-Carboxyphenylamino)-1-deoxy-D-ribulose 5-phosphate + H+ -> C'-(3-Indolyl)-glycerol 3-phosphate + CO2 + H2O | cytosol | 4.1.1.48 | WP_088975203.1 | -
TRPS1: Tryptophan synthase (indoleglycerol phosphate) | C'-(3-Indolyl)-glycerol 3-phosphate + L-Serine -> Glyceraldehyde 3-phosphate + H2O + L-Tryptophan | cytosol | 4.2.1.20 | WP_088975201.1 and WP_088975202.1 | -
TRPS3: Tryptophan synthase (indoleglycerol phosphate) | C'-(3-Indolyl)-glycerol 3-phosphate -> Glyceraldehyde 3-phosphate + Indole | cytosol | 4.2.1.20 | WP_088975201.1 and WP_088975202.1 | -
TRPS2: Tryptophan synthase (indole) | Indole + L-Serine -> H2O + L-Tryptophan | cytosol | 4.2.1.20 | WP_088975201.1 and WP_088975202.1 | -
PHETA1: Phenylalanine transaminase | 2-Oxoglutarate + L-Phenylalanine <-> L-Glutamate + Phenylpyruvate | cytosol | 2.6.1.9 | WP_088975217.1 or WP_088976689.1 or WP_088979211.1 | -
TYRTA: Tyrosine transaminase | 2-Oxoglutarate + L-Tyrosine <-> 3-(4-Hydroxyphenyl)pyruvate + L-Glutamate | cytosol | 2.6.1.1, 2.6.1.5, 2.6.1.57 | WP_088975217.1 | -
IOR2b: Indolepyruvate ferredoxin oxidoreductase (phenylpyvurate) | CoA + Phenylpyruvate + Ferredoxin (oxidized form 4:2) <-> CO2 + H+ + Phenylacetyl-CoA + Ferredoxin (reduced form 4:2) | cytosol | - | - | -
CHORM: Chorismate mutase | Chorismate -> Prephenate | cytosol | 5.4.99.5 | - | -
PPND: Prephenate dehydrogenase | NAD+ + Prephenate -> 3-(4-Hydroxyphenyl)pyruvate + CO2 + NADH | cytosol | 1.3.1.12 | WP_088975945.1 | -
PPNDH: Prephenate dehydratase | H+ + Prephenate -> CO2 + H2O + Phenylpyruvate | cytosol | 4.2.1.91 | WP_088976633.1 | -

Genes: WP_088975339.1, WP_088975204.1, WP_088978471.1, WP_088975296.1, WP_088975720.1, WP_088974980.1, WP_088978476.1, WP_088978477.1, WP_088978805.1, WP_088975203.1, WP_088975217.1, WP_088976689.1, WP_088979211.1, WP_088975945.1, WP_088976633.1, WP_088975223.1, WP_088975894.1, WP_088978461.1, WP_088978801.1, WP_088978472.1, WP_088975201.1, WP_088975202.1